Organism: Haloarcula vallismortis ATCC 29715. Proteins placed by automatic annotation (unreviewed entries).

Member: pyridoxal 5'-phosphate synthase (glutamine hydrolyzing) (EC 4.3.3.6). Genes: pdxS (C437_11493, M0JGA1)
  aldehydo-D-ribose 5-phosphate + D-glyceraldehyde 3-phosphate + L-glutamine = pyridoxal 5'-phosphate + L-glutamate + phosphate + 3 H2O + H(+) [RHEA:31507]
Member: pyridoxal 5'-phosphate synthase (glutamine hydrolyzing) (EC 4.3.3.6); glutaminase (EC 3.5.1.2). Genes: pdxT (C437_03067, M0JSP8)
  aldehydo-D-ribose 5-phosphate + D-glyceraldehyde 3-phosphate + L-glutamine = pyridoxal 5'-phosphate + L-glutamate + phosphate + 3 H2O + H(+) [RHEA:31507]
  L-glutamine + H2O = L-glutamate + NH4(+) [RHEA:15889]

Pathway: pyridoxal 5'-phosphate biosynthesis (cofactor biosynthesis) in Haloarcula vallismortis ATCC 29715.
